Pathway: Nicotinate and nicotinamide metabolism - Streptomyces coeruleorubidus
KEGG pathway scoe00760
Organism: Streptomyces coeruleorubidus (Prokaryotes > Bacteria > Actinomycetota > Streptomyces)
Projected from a reference pathway through KEGG orthologs, so not all of it need apply to this organism.
Class: Metabolism > Metabolism of cofactors and vitamins

[NAD biosynthesis, aspartate => quinolinate => NAD (module M00115, complete in this genome)]
(1) L-Aspartate => Iminoaspartate. L-Aspartate + Oxygen <=> Iminoaspartate + Hydrogen peroxide (R00481, EC 1.4.3.16). Catalysed by L-aspartate oxidase: CP976_24480.
(2) Iminoaspartate => Quinolinate. Quinolinate + 2 H2O + Orthophosphate <=> Iminoaspartate + Glycerone phosphate (R04292, EC 2.5.1.72). Catalysed by quinolinate synthase: nadA (CP976_12490).
(3) Quinolinate => Nicotinate D-ribonucleotide. Nicotinate D-ribonucleotide + Diphosphate + CO2 <=> Quinolinate + 5-Phospho-alpha-D-ribose 1-diphosphate (R03348, EC 2.4.2.19). Catalysed by nicotinate-nucleotide pyrophosphorylase (carboxylating): CP976_24485.
(4) Nicotinate D-ribonucleotide <=> Deamino-NAD+. ATP + Nicotinate D-ribonucleotide <=> Diphosphate + Deamino-NAD+ (R03005, EC 2.7.7.18). Catalysed by nicotinate-nucleotide adenylyltransferase: CP976_15055.
(5) Deamino-NAD+ => NAD+. ATP + Deamino-NAD+ + L-Glutamine + H2O <=> AMP + Diphosphate + NAD+ + L-Glutamate (R00257, EC 6.3.5.1). Catalysed by NAD+ synthase (glutamine-hydrolysing): CP976_12935.

[Further reactions]
* Maleic acid <=> Fumarate (R01087, EC 5.2.1.1). Catalysed by maleate isomerase: CP976_16455.
* Succinate semialdehyde => Succinate. Succinate semialdehyde + NAD+ + H2O <=> Succinate + NADH + H+ (R00713, EC 1.2.1.16). Catalysed by succinate-semialdehyde dehydrogenase / glutarate-semialdehyde dehydrogenase: CP976_01145, CP976_01685, CP976_06400, CP976_26510.
* Succinate semialdehyde => Succinate. Succinate semialdehyde + NADP+ + H2O <=> Succinate + NADPH + H+ (R00714, EC 1.2.1.16, 1.2.1.79). Catalysed by succinate-semialdehyde dehydrogenase / glutarate-semialdehyde dehydrogenase: CP976_01145, CP976_01685, CP976_06400, CP976_26510.
* Nicotinate D-ribonucleotide <=> Nicotinate. Nicotinate D-ribonucleotide + Diphosphate + ADP + Orthophosphate <=> Nicotinate + 5-Phospho-alpha-D-ribose 1-diphosphate + ATP + H2O + H+ (R01724, EC 6.3.4.21). Catalysed by nicotinate phosphoribosyltransferase: CP976_17020.
* Nicotinate D-ribonucleotide => Nicotinate D-ribonucleoside. Nicotinate D-ribonucleotide + H2O <=> Nicotinate D-ribonucleoside + Orthophosphate (R03346, EC 3.1.3.5). Catalysed by 5'-nucleotidase: CP976_02495, CP976_20585; 5'-nucleotidase: CP976_16565.
* Nicotinate D-ribonucleoside <=> Nicotinate. Nicotinate D-ribonucleoside + Orthophosphate <=> Nicotinate + alpha-D-Ribose 1-phosphate + H+ (R02295, EC 2.4.2.1). Catalysed by purine-nucleoside phosphorylase: CP976_27290; purine-nucleoside phosphorylase: deoD (CP976_02520).
* Nicotinamide => Nicotinate. Nicotinamide + H2O <=> Nicotinate + Ammonia (R01268, EC 3.5.1.19). Catalysed by nicotinamidase/pyrazinamidase: CP976_00500, CP976_17025.
* Nicotinamide D-ribonucleotide <=> NAD+. ATP + Nicotinamide D-ribonucleotide <=> Diphosphate + NAD+ (R00137, EC 2.7.7.18). Catalysed by nicotinate-nucleotide adenylyltransferase: CP976_15055.
* NAD+ => NADP+. ATP + NAD+ <=> ADP + NADP+ (R00104, EC 2.7.1.23). Catalysed by NAD+ kinase: CP976_10090.
* NAD+ => Nicotinamide. NAD+ + Histone N6-acetyl-L-lysine + H2O <=> Nicotinamide + Histone-L-lysine + O-Acetyl-ADP-ribose + H+ (R10633, EC 2.3.1.286). Catalysed by NAD-dependent protein deacetylase/lipoamidase: CP976_35220.
* NAD+ => Nicotinamide. NAD+ + Protein N6-acetyl-L-lysine + H2O <=> Nicotinamide + Protein lysine + O-Acetyl-ADP-ribose + H+ (R10634, EC 2.3.1.286). Catalysed by NAD-dependent protein deacetylase/lipoamidase: CP976_35220.
* NAD+ <=> NADP+. NADPH + NAD+ + H+ <=> NADP+ + NADH + H+ (R13176, EC 7.1.1.1). Catalysed by proton-translocating NAD(P)+ transhydrogenase subunit alpha: CP976_34525; proton-translocating NAD(P)+ transhydrogenase subunit beta: CP976_34530.
* Nicotinamide D-ribonucleotide => Nicotinate D-ribonucleotide. Nicotinamide D-ribonucleotide + H2O <=> Nicotinate D-ribonucleotide + Ammonia (R02322, EC 3.5.1.42). Catalysed by nicotinamide-nucleotide amidase: CP976_31600.
* Nicotinamide D-ribonucleotide => Nicotinamide-beta-riboside. Nicotinamide D-ribonucleotide + H2O <=> Nicotinamide-beta-riboside + Orthophosphate (R02323, EC 3.1.3.5). Catalysed by 5'-nucleotidase: CP976_02495, CP976_20585; 5'-nucleotidase: CP976_16565.
* Nicotinamide-beta-riboside <=> Nicotinamide. Nicotinamide-beta-riboside + Orthophosphate <=> Nicotinamide + alpha-D-Ribose 1-phosphate (R02294, EC 2.4.2.1). Catalysed by purine-nucleoside phosphorylase: CP976_27290; purine-nucleoside phosphorylase: deoD.

[Modules complete in this genome]
* NAD biosynthesis, aspartate => quinolinate => NAD (M00115)
